Organism: Pediococcus claussenii ATCC BAA-344. Proteins placed by automatic annotation (unreviewed entries).

Sub-pathway: acetyl-CoA from acetate
Step 1 of 2: acetate kinase (EC 2.7.2.1). Genes: ackA (PECL_461, G8PBL5), pduW (PECL_1368, G8PEI5)
  acetate + ATP = acetyl phosphate + ADP [RHEA:11352]

Pathway: acetyl-CoA biosynthesis (metabolic intermediate biosynthesis) in Pediococcus claussenii ATCC BAA-344.
